Path2Models BMID000000140479: Synthesis and degradation of ketone bodies
Organism: Pyrobaculum calidifontis (strain JCM 11548 / VA1)
2 reactions and 5 genes.
The model assigns no subsystems; reactions are grouped by the KEGG pathway of their KEGG reaction, so a group may be only a fragment of its pathway. Arrows are two-way because the pipeline did not curate directions.

1. acetyl-CoA:acetoacetyl-CoA C-acetyltransferase (thioester-hydrolysing, carboxymethyl-forming) (MNXR2982_i), EC 2.3.3.10, 4.1.3.5
   H(+) + CoA + (3S)-3-hydroxy-3-methylglutaryl-CoA(5-) <=> acetoacetyl-CoA(4-) + H2O + acetyl-CoA(4-)  (intracellular)
   Genes: PCAL_RS05745 [Pcal_1082]

2. Acetyl-CoA:acetyl-CoA C-acetyltransferase (MNXR341_i), EC 2.3.1.16, 2.3.1.9
   CoA + acetoacetyl-CoA(4-) <=> 2 acetyl-CoA(4-)  (intracellular)
   Genes: PCAL_RS03480 [Pcal_0649] or PCAL_RS04170 [Pcal_0781] or PCAL_RS04450 [Pcal_0837] or PCAL_RS06945 [Pcal_1309]